Organism: Branchiostoma lanceolatum. Proteins placed by automatic annotation (unreviewed entries).

Sub-pathway: D-glyceraldehyde 3-phosphate and acetaldehyde from 2-deoxy-alpha-D-ribose 1-phosphate
Step 2 of 2: deoxyribose-phosphate aldolase (EC 4.1.2.4). Genes: DERA (BLAG_LOCUS11232, A0A8J9ZA50)
  2-deoxy-D-ribose 5-phosphate = D-glyceraldehyde 3-phosphate + acetaldehyde [RHEA:12821]

Pathway: 2-deoxy-D-ribose 1-phosphate degradation (carbohydrate degradation) in Branchiostoma lanceolatum.
